MapMan bin: Photosynthesis > calvin cycle > ribulose-1,5-bisphosphat carboxylase/oxygenase (RuBisCo) activity > RuBisCo assembly > CPN60 chaperonin heterodimer > subunit beta
Species: Trifolium pratense
Database: MapMan bin assignment (PLAZA 5.0)
Identifier: 1.2.1.2.1.2
Parent bin: Photosynthesis > calvin cycle > ribulose-1,5-bisphosphat carboxylase/oxygenase (RuBisCo) activity > RuBisCo assembly > CPN60 chaperonin heterodimer

Genes assigned to this bin (3):
- TPR.G12985
- TPR.G29760
- TPR.G2660
